Molybdopterin biosynthesis in Onychorhynchus coronatus

Class: Cofactor biosynthesis. Proteins placed by automatic annotation (unreviewed entries).

Member: molybdopterin molybdotransferase (EC 2.10.1.1); molybdopterin adenylyltransferase (EC 2.7.7.75). Genes: Gphn (ONYCOR_R09795, A0A7K5ZQ67)
  adenylyl-molybdopterin + molybdate = Mo-molybdopterin + AMP + H(+) [RHEA:35047]
  molybdopterin + ATP + H(+) = adenylyl-molybdopterin + diphosphate [RHEA:31331]
Other members. Genes: Mocs1_0 (ONYCOR_R08178, A0A7K5ZLU4), Mocs2_1 (ONYCOR_R15704, A0A7K5ZZM8)
